Organism: Fragaria vesca
Source: MapMan bin assignment (PLAZA 5.0)

Pyruvate decarboxylase (3):
FvH4_3g08040 FvH4_3g39060 FvH4_6g11100

Alcohol dehydrogenase (2):
FvH4_2g14760, FvH4_2g14750

Aldehyde dehydrogenase (2):
FvH4_5g05130 FvH4_4g34660

MapMan bin: Carbohydrate metabolism > fermentation > acetic acid biosynthesis
Identifier: 3.11.1
Parent bin: Carbohydrate metabolism > fermentation
Child terms with annotated genes: Carbohydrate metabolism > fermentation > acetic acid biosynthesis > pyruvate decarboxylase (PDC) (3); Carbohydrate metabolism > fermentation > acetic acid biosynthesis > alcohol dehydrogenase (ADH) (2); Carbohydrate metabolism > fermentation > acetic acid biosynthesis > aldehyde dehydrogenase (ALDH2B) (2)
